A KEGG organism pathway
Organism: Lactobacillus crispatus (Prokaryotes > Bacteria > Bacilli > Lactobacillus)
Derived from the reference map by orthology, which does not show that the pathway is active here.

## Reactions
Rutin => Isoquercitrin. Rutin + H2O <=> Isoquercitrin + beta-L-Rhamnose (R13063, EC 3.2.1.40). Catalysed by alpha-L-rhamnosidase: LCRIS_01599, LCRIS_01607.
Naringin => Naringenin 7-O-beta-D-glucoside. Naringin + H2O <=> Naringenin 7-O-beta-D-glucoside + beta-L-Rhamnose (R13064, EC 3.2.1.40). Catalysed by alpha-L-rhamnosidase: LCRIS_01599, LCRIS_01607.

Name of this pathway: Degradation of flavonoids - Lactobacillus crispatus
KEGG pathway lcr00946
Class: Metabolism > Biosynthesis of other secondary metabolites
